Redox Metabolism in Acidithrix ferrooxidans Py F3
Subsystem of EMBL GEMs Acidithrix ferrooxidans Py F3, a genome-scale metabolic model of Acidithrix ferrooxidans Py F3. It holds 5 reactions and 4 genes.
The model file names no subsystems; reactions are grouped by the subsystem or pathway that their identifiers have in BiGG, VMH, KEGG or MetaCyc, so a group may be only a fragment of its pathway.

- Mycothiol (reduced) + Bimane -> 2 H+ + Bimane conjugated mycothiol (mtb) in the cytosol. BMNMSHS, no gene assigned.
- ATP + L-Cysteine + 1D-myo-inositol 2-deoxy-D-glucopyranoside -> AMP + 2 H+ + Diphosphate + Cys-1D-myo-inositol 2-deoxy-D-glucopyranoside in the cytosol. Cys-1D-myo-inositol 2-deoxy-D-glucopyranoside synthase, encoded by WP_052604743.1.
- Formyl-CoA + H2O -> CoA + Formate + H+ in the cytosol. Formyl coa hydrolase (EC 3.1.2.10), encoded by WP_082058506.1.
- Hydrogen peroxide + Methanol -> Formaldehyde + 2 H2O in the cytosol. Peroxidase (multiple substrates) (EC 1.11.1.7), encoded by WP_052605211.1.
- Formaldehyde + H2O + NAD+ -> Formate + 2 H+ + NADH in the cytosol. Aldehyde dehydrogenase  formaldehyde  NAD (EC 1.2.1.46), encoded by WP_052605822.1.

Genes: WP_052605822.1, WP_052604743.1, WP_082058506.1, WP_052605211.1